Minicystis-rosea (paromita98/RECONSTRUCTION-OF-GENOME-SCALE-METABOLIC-MODEL): wax esters biosynthesis II
Organism: Minicystis rosea
33 reactions and 2 genes.

reaction | equation | compartment | EC | gene rule | PMID
Butanoate:CoA ligase (AMP-forming) | ATP + CoA + Butyrate -> H+ + AMP + PPi + Butyryl-CoA | cytosol | 6.2.1.3 | NZ_CP016211_1_3178765_3177107 or NZ_CP016211_1_8035428_8036978 | -
Palmitate:CoA ligase (AMP-forming) | ATP + CoA + Palmitate -> H+ + AMP + PPi + Palmitoyl-CoA | cytosol | 6.2.1.3 | NZ_CP016211_1_3178765_3177107 or NZ_CP016211_1_8035428_8036978 | -
FACOAL140(ISO) | ATP + CoA + fa1 -> AMP + PPi + fa1coa | cytosol | 6.2.1.3 | NZ_CP016211_1_3178765_3177107 or NZ_CP016211_1_8035428_8036978 | -
FACOAL150(anteiso) | ATP + CoA + fa4 -> AMP + PPi + fa4coa | cytosol | 6.2.1.3 | NZ_CP016211_1_3178765_3177107 or NZ_CP016211_1_8035428_8036978 | -
FACOAL150(ISO) | ATP + CoA + fa3 -> AMP + PPi + fa3coa | cytosol | 6.2.1.3 | NZ_CP016211_1_3178765_3177107 or NZ_CP016211_1_8035428_8036978 | -
FACOAL160(ISO) | ATP + CoA + fa6 -> AMP + PPi + fa6coa | cytosol | 6.2.1.3 | NZ_CP016211_1_3178765_3177107 or NZ_CP016211_1_8035428_8036978 | -
FACOAL170(anteiso) | ATP + CoA + fa12 -> AMP + PPi + fa12coa | cytosol | 6.2.1.3 | NZ_CP016211_1_3178765_3177107 or NZ_CP016211_1_8035428_8036978 | -
FACOAL170(ISO) | ATP + CoA + fa11 -> AMP + PPi + fa11coa | cytosol | 6.2.1.3 | NZ_CP016211_1_3178765_3177107 or NZ_CP016211_1_8035428_8036978 | -
acyl-coenzyme A ligase | ATP + CoA + Myristic acid -> H+ + AMP + PPi + Myristoyl-CoA | cytosol | 6.2.1.3 | NZ_CP016211_1_3178765_3177107 or NZ_CP016211_1_8035428_8036978 | -
fatty-acid-CoA ligase (decanoate transport via vectoral Co-A coupling) | ATP [cytosol] + CoA [cytosol] + H+ [extracellular space] + Decanoate [extracellular space] -> 2 H+ [cytosol] + AMP [cytosol] + PPi [cytosol] + Decanoyl-CoA [cytosol] | several | 6.2.1.3 | NZ_CP016211_1_3178765_3177107 or NZ_CP016211_1_8035428_8036978 | -
fatty-acid-CoA ligase (dodecanoate transport via vectoral Co-A coupling) | ATP [cytosol] + CoA [cytosol] + H+ [extracellular space] + ddca [extracellular space] -> 2 H+ [cytosol] + AMP [cytosol] + PPi [cytosol] + Lauroyl-CoA [cytosol] | several | 6.2.1.3 | NZ_CP016211_1_3178765_3177107 or NZ_CP016211_1_8035428_8036978 | -
fatty-acid-CoA ligase (tetradecanoate transport via vectoral Co-A coupling) | ATP [cytosol] + CoA [cytosol] + H+ [extracellular space] + Myristic acid [extracellular space] -> 2 H+ [cytosol] + AMP [cytosol] + PPi [cytosol] + Myristoyl-CoA [cytosol] | several | 6.2.1.3 | NZ_CP016211_1_3178765_3177107 or NZ_CP016211_1_8035428_8036978 | -
fatty-acid-CoA ligase (tetradecenoate transport via vectoral Co-A coupling) | ATP [cytosol] + CoA [cytosol] + H+ [extracellular space] + tetradecenoate [extracellular space] -> H+ [cytosol] + AMP [cytosol] + PPi [cytosol] + Tetradecenoyl-CoA [cytosol] | several | 6.2.1.3 | NZ_CP016211_1_3178765_3177107 or NZ_CP016211_1_8035428_8036978 | -
fatty-acid-CoA ligase (hexadecanoate transport via vectoral Co-A coupling) | ATP [cytosol] + CoA [cytosol] + H+ [extracellular space] + Palmitate [extracellular space] -> 2 H+ [cytosol] + AMP [cytosol] + PPi [cytosol] + Palmitoyl-CoA [cytosol] | several | 6.2.1.3 | NZ_CP016211_1_3178765_3177107 or NZ_CP016211_1_8035428_8036978 | -
fatty-acid-CoA ligase (hexadecenoate transport via vectoral Co-A coupling) | ATP [cytosol] + CoA [cytosol] + H+ [extracellular space] + hexadecenoate [extracellular space] -> H+ [cytosol] + AMP [cytosol] + PPi [cytosol] + Hexadecenoyl-CoA [cytosol] | several | 6.2.1.3 | NZ_CP016211_1_3178765_3177107 or NZ_CP016211_1_8035428_8036978 | -
fatty-acid-CoA ligase (octadecanoate transport via vectoral Co-A coupling) | ATP [cytosol] + CoA [cytosol] + H+ [extracellular space] + ocdca [extracellular space] -> 2 H+ [cytosol] + AMP [cytosol] + PPi [cytosol] + strcoa [cytosol] | several | 6.2.1.3 | NZ_CP016211_1_3178765_3177107 or NZ_CP016211_1_8035428_8036978 | -
fatty-acid-CoA ligase (octadecenoate transport via vectoral Co-A coupling) | ATP [cytosol] + CoA [cytosol] + H+ [extracellular space] + octadecenoate [extracellular space] -> H+ [cytosol] + AMP [cytosol] + PPi [cytosol] + Octadecenoyl-CoA [cytosol] | several | 6.2.1.3 | NZ_CP016211_1_3178765_3177107 or NZ_CP016211_1_8035428_8036978 | -
fatty-acid-CoA ligase (hexanoate transport via vectoral Co-A coupling) | ATP [cytosol] + CoA [cytosol] + H+ [extracellular space] + Hexanoate [extracellular space] -> 2 H+ [cytosol] + AMP [cytosol] + PPi [cytosol] + Hexanoyl-CoA [cytosol] | several | 6.2.1.3 | NZ_CP016211_1_3178765_3177107 or NZ_CP016211_1_8035428_8036978 | -
fatty-acid-CoA ligase (octanoate transport via vectoral Co-A coupling) | ATP [cytosol] + CoA [cytosol] + H+ [extracellular space] + octanoate [extracellular space] -> 2 H+ [cytosol] + AMP [cytosol] + PPi [cytosol] + Octanoyl-CoA [cytosol] | several | 6.2.1.3 | NZ_CP016211_1_3178765_3177107 or NZ_CP016211_1_8035428_8036978 | -
octanoyl-CoA ligase | ATP + CoA + octanoate -> H+ + AMP + PPi + Octanoyl-CoA | cytosol | 6.2.1.3 | NZ_CP016211_1_3178765_3177107 or NZ_CP016211_1_8035428_8036978 | -
fatty-acid--CoA ligase (octadecynoate) | ATP + CoA + octadecynoate -> AMP + PPi + Octadecynoyl-CoA | cytosol | 6.2.1.3 | NZ_CP016211_1_3178765_3177107 or NZ_CP016211_1_8035428_8036978 | -
acyl-coenzyme A ligase | ATP + CoA + ocdca -> H+ + AMP + PPi + strcoa | cytosol | 6.2.1.3 | NZ_CP016211_1_3178765_3177107 or NZ_CP016211_1_8035428_8036978 | -
acyl-coenzyme A ligase | ATP + CoA + ddca -> H+ + AMP + PPi + Lauroyl-CoA | cytosol | 6.2.1.3 | NZ_CP016211_1_3178765_3177107 or NZ_CP016211_1_8035428_8036978 | -
fatty-acid--CoA ligase (decanoate), peroxisomal | ATP + CoA + Decanoate -> H+ + AMP + PPi + Decanoyl-CoA | cytosol | 6.2.1.3 | NZ_CP016211_1_3178765_3177107 or NZ_CP016211_1_8035428_8036978 | -
fatty-acid--CoA ligase (Iso-C16:1) | ATP + CoA + Fatty acid (Iso-C16:1) <-> H+ + AMP + PPi + Iso-C16:1 CoA | cytosol | 6.2.1.3 | NZ_CP016211_1_3178765_3177107 or NZ_CP016211_1_8035428_8036978 | -
fatty-acid--CoA ligase (anteiso-C17:1) | ATP + CoA + Fatty acid (Anteiso-C17:1) <-> H+ + AMP + PPi + Anteiso-C17:1 CoA | cytosol | 6.2.1.3 | NZ_CP016211_1_3178765_3177107 or NZ_CP016211_1_8035428_8036978 | -
fatty-acid--CoA ligase (Iso-C17:1) | ATP + CoA + Fatty acid (Iso-C17:1) <-> H+ + AMP + PPi + Iso-C17:1 CoA | cytosol | 6.2.1.3 | NZ_CP016211_1_3178765_3177107 or NZ_CP016211_1_8035428_8036978 | -
fatty-acid--CoA ligase (Iso-C14:0) | ATP + CoA + fa1 -> AMP + PPi + Iso-C14:0 CoA | cytosol | 6.2.1.3 | NZ_CP016211_1_3178765_3177107 or NZ_CP016211_1_8035428_8036978 | -
fatty-acid--CoA ligase (anteiso-C15:0) | ATP + CoA + fa4 -> AMP + PPi + Anteiso-C15:0 CoA | cytosol | 6.2.1.3 | NZ_CP016211_1_3178765_3177107 or NZ_CP016211_1_8035428_8036978 | -
fatty-acid--CoA ligase (Iso-C15:0) | ATP + CoA + fa3 -> AMP + PPi + Iso-C15:0 CoA | cytosol | 6.2.1.3 | NZ_CP016211_1_3178765_3177107 or NZ_CP016211_1_8035428_8036978 | -
fatty-acid--CoA ligase (Iso-C16:0) | ATP + CoA + fa6 -> AMP + PPi + Iso-C16:0 CoA | cytosol | 6.2.1.3 | NZ_CP016211_1_3178765_3177107 or NZ_CP016211_1_8035428_8036978 | -
fatty-acid--CoA ligase (Iso-C17:0) | ATP + CoA + fa11 -> AMP + PPi + Iso-C17:0 CoA | cytosol | 6.2.1.3 | NZ_CP016211_1_3178765_3177107 or NZ_CP016211_1_8035428_8036978 | -
acyl coa transferase (c18:1(c9)) | ATP + CoA + Oleate -> H+ + AMP + PPi + cis-octadec-9-enoyl-coa | cytosol | 6.2.1.3 | NZ_CP016211_1_3178765_3177107 or NZ_CP016211_1_8035428_8036978 | -

Genes: NZ_CP016211_1_3178765_3177107, NZ_CP016211_1_8035428_8036978